A KEGG organism pathway
Organism: Gossypium arboreum (tree cotton) (Eukaryotes > Plants > Eudicots > Mallow family)
Genes are placed on KEGG's reference pathway by orthology. The organism may not use every step.

## Interactions and regulation (reference wiring, genes placed by orthology)
* Key: -> activation, -| inhibition, => induced expression, =| repressed expression, --- binding, -+- dissociation, ..> indirect effect, -/- lost interaction, ... state change.
* 108453569 [TRPO3]/108469575 [TRPO3] --- 108453614 [CPSF6_7]/108460456 [CPSF6_7]/108479213 [CPSF6_7]
* 108453614 [CPSF6_7]/108460456 [CPSF6_7]/108479213 [CPSF6_7] --- 108453569 [TRPO3]/108469575 [TRPO3]
* 108470198 [RAN]/108486137 [RAN]/108486138 [RAN] --- 108466936 [XPO1]/108469839 [XPO1]/108469843 [XPO1]

## Genes
* 108453179: histone acetyltransferase HAC1-like [K04498; EC 2.3.1.48]
* 108456865: histone acetyltransferase HAC1-like isoform X1 [K04498; EC 2.3.1.48]
* 108468468: histone acetyltransferase HAC12-like [K04498; EC 2.3.1.48]
* 108489088: histone acetyltransferase HAC1-like [K04498; EC 2.3.1.48]
* 108471446: histone acetyltransferase GCN5 [K06062; EC 2.3.1.48]
* 108470198: GTP-binding nuclear protein Ran-3 [K07936]
* 108486137: GTP-binding nuclear protein Ran-3 [K07936]
* 108486138: GTP-binding nuclear protein Ran-3 [K07936]
* 108479929: peptidyl-prolyl cis-trans isomerase Pin1-like [K09578; EC 5.2.1.8]
* 108487215: peptidyl-prolyl cis-trans isomerase Pin1-like [K09578; EC 5.2.1.8]
* 108454095: chromatin structure-remodeling complex protein BSH-like isoform X1 [K11648]
* 108466887: chromatin structure-remodeling complex protein BSH-like [K11648]
* 108461800: vacuolar protein sorting-associated protein 32 homolog 2-like [K12194]
* 108457624: charged multivesicular body protein 6 [K12195]
* 108454181: ALG-2 interacting protein X-like [K12200]
* 108456975: programmed cell death 6-interacting protein [K12200]
* 108466936: protein EXPORTIN 1A [K14290]
* 108469839: protein EXPORTIN 1A-like [K14290]
* 108469843: protein EXPORTIN 1A-like isoform X1 [K14290]
* 108453614: uncharacterized PE-PGRS family protein PE_PGRS54-like [K14398]
* 108460456: cleavage and polyadenylation specificity factor subunit CG7185 [K14398]
* 108479213: LOW QUALITY PROTEIN: cleavage and polyadenylation specificity factor subunit CG7185-like [K14398]
* 108458404: transcription elongation factor SPT4 homolog 2 [K15171]
* 108463424: transcription elongation factor SPT4 homolog 1-like [K15171]
* 108454493: cyclin-T1-3-like [K15188]
* 108453569: transportin MOS14 isoform X1 [K15436]
* 108469575: transportin MOS14 isoform X1 [K15436]

The pathway described above: Viral life cycle - HIV-1 - Gossypium arboreum (tree cotton)
KEGG pathway gab03250
Class: Genetic Information Processing > Information processing in viruses
